Organism: Beauveria bassiana ARSEF 2860. Proteins placed by automatic annotation (unreviewed entries).

Sub-pathway: UDP-alpha-D-glucuronate from UDP-alpha-D-glucose
Step 1 of 1: UDP-glucose 6-dehydrogenase (EC 1.1.1.22). Genes: BBA_01842 (J4USW8), BBA_05006 (J4W6W2)
  UDP-alpha-D-glucose + 2 NAD(+) + H2O = UDP-alpha-D-glucuronate + 2 NADH + 3 H(+) [RHEA:23596]

Pathway: UDP-alpha-D-glucuronate biosynthesis (nucleotide-sugar biosynthesis) in Beauveria bassiana ARSEF 2860.
